A KEGG organism pathway
Organism: Acinetobacter gyllenbergii (Prokaryotes > Bacteria > other Gammaproteobacteria > Acinetobacter)
Genes are placed on KEGG's reference pathway by orthology. The organism may not use every step.

## Genes
- nth (FPL18_12300): endonuclease III [K10773; EC 3.2.2.-, 4.2.99.18]
- FPL18_17770: uracil-DNA glycosylase [K03648; EC 3.2.2.27]
- mutY (FPL18_07270): A/G-specific adenine glycosylase [K03575; EC 3.2.2.31]
- mutM (FPL18_10590): bifunctional DNA-formamidopyrimidine glycosylase/DNA-(apurinic or apyrimidinic site) lyase [K10563; EC 3.2.2.23, 4.2.99.18]
- FPL18_07255: DNA-3-methyladenine glycosylase I [K01246; EC 3.2.2.20]
- xth (FPL18_07710): exodeoxyribonuclease III [K01142; EC 3.1.11.2]
- polA (FPL18_03585): DNA polymerase I [K02335; EC 2.7.7.7]
- recJ (FPL18_07875): single-stranded-DNA-specific exonuclease RecJ [K07462; EC 3.1.-.-]
- ligA (FPL18_02735): NAD-dependent DNA ligase LigA [K01972; EC 6.5.1.2]

The pathway described above: Base excision repair - Acinetobacter gyllenbergii
KEGG pathway agyl03410
Class: Genetic Information Processing > Replication and repair
